Organism: Thermophilibacter immobilis LZLJ-2, genome GCF_015277515.1 (Actinomycetota); 6 of 6 orthologous groups of one pathway present.

- GdhA, Glutamate dehydrogenase (COG0334; EC 1.4.1.2;EC 1.4.1.4): INP52_RS05925 (WP_194369961.1, 443 aa)
- GlnA, Glutamine synthetase (COG0174; EC 6.3.1.2): INP52_RS03100 (WP_194372320.1, 446 aa)
- GltB1, Glutamate synthase domain 1 (COG0067; EC 1.4.1.13): INP52_RS03235 (WP_194372359.1, 1539 aa)
- GltB2, Glutamate synthase domain 2 (COG0069; EC 1.4.1.13): INP52_RS03235 (WP_194372359.1, 1539 aa)
- GltB3, Glutamate synthase domain 3 (COG0070; EC 1.4.1.13): INP52_RS03235 (WP_194372359.1, 1539 aa)
- GltD, NADPH-dependent glutamate synthase small chain (COG0493; EC 1.4.1.13): INP52_RS01505 (WP_194371782.1, 466 aa), INP52_RS02555 (WP_194372156.1, 425 aa), INP52_RS03240 (WP_194372360.1, 492 aa), INP52_RS07060 (WP_194370342.1, 714 aa), INP52_RS07585 (WP_194370546.1, 1007 aa), INP52_RS08080 (WP_194370716.1, 608 aa)

Pathway or system: Glutamine biosynthesis.
